Strigolactone-mediated axillary bud dormancy and suppression of tillering

Organism: Glycine soja
Source: Plant Reactome R-GSO-9924511; GO: gravitropism (GO:0009630)

Inferred computationally, by protein orthology, from the curated rice pathway; names of forms and residue numbers follow that pathway's proteins.

Parent pathway: Shoot gravitropism: development, growth, and architecture of shoot in response to gravity

Steps (the source gives no order; links and order are inferred where one step's product is used by another):

Step 1: Expression of OsTB1
Outputs: Homologues of OsTB1
Compartment: nucleoplasm
Activators (+): Homologues of IPA1 (SPL14)
Where:
  Homologues of OsTB1 = any of LOC114411735, LOC114409604, LOC114416678, LOC114393281
  Homologues of IPA1 (SPL14) = any of LOC114398044, LOC114406765
Follows, from another pathway: Strigolactone signaling
Next: step 2

Step 2: HOX12/OsGT1 transcription in seedling
Outputs: Homologues of HOX12/ OsGT1
Compartment: nucleoplasm
Activators (+): Homologues of OsTB1
Where:
  Homologues of HOX12/ OsGT1 = any of HOX12/ OsGT1 (LOC114420912), HOX12/ OsGT1 (LOC114374925), HOX12/ OsGT1 (LOC114382374)
Next: step 3

Step 3: Expression of EUI1
Outputs: Homologues of CYP714D1/EUI1
Compartment: endoplasmic reticulum membrane
Activators (+): Homologues of HOX12/ OsGT1 [nucleoplasm]
Where:
  Homologues of CYP714D1/EUI1 = any of CYP714D1/EUI1 (LOC114415659), CYP714D1/EUI1 (LOC114410195), CYP714D1/EUI1 (LOC114395423), CYP714D1/EUI1 (LOC114395526)
Next: step 4

Step 4: deactivation (epoxydation) of GA4 by EUI1
Inputs: GA4 [cytosol]
Outputs: 16alpha,17-epoxy GA4
Catalyst: Homologues of CYP714D1/EUI1 [endoplasmic reticulum membrane], monooxygenase activity
Where:
  GA4 = gibberellin A4

Step 5: Transcription of DWARF 14 (D14)
Outputs: Homologues of DWARF14 (D14)
Compartment: nucleoplasm
Where:
  Homologues of DWARF14 (D14) = any of LOC114393902, LOC114385320

Step 6: Expression of DWARF3
Outputs: Homologues of DWARF3 (D3)
Compartment: nucleoplasm
Where:
  Homologues of DWARF3 (D3) = any of LOC114417101, LOC114380033
Leads on, in another pathway, to: DWARF3 (D3) [nucleoplasm]->D53/D3 complex [nucleoplasm] (in Strigolactone signaling)

Step 7: Positive regulation of ABA biosynthesis enzyme NCED1
Outputs: NCED1 (LOC114418806)
Compartment: plastid

Genes (18): LOC114374925, LOC114380033, LOC114382374, LOC114385320, LOC114393281, LOC114393902, LOC114395423, LOC114395526, LOC114398044, LOC114406765, LOC114409604, LOC114410195, LOC114411735, LOC114415659, LOC114416678, LOC114417101, LOC114418806, LOC114420912